CASP3
Organism: Homo sapiens
Evidence: text mining, prediction, high-throughput screens or automatic expansion of pathway diagrams; not curated as such by hand
Identifier: P42574
Protein name: Caspase-3

Text-mined or predicted regulation:
1. AR (Androgen receptor) induces transcription of CASP3 [ExTRI, HTRIdb, RegNetwork, TRED, DoRothEA confidence D; PMID 22038727, 23554843, 20610535]
2. FOXO3 (Forkhead box protein O3) induces transcription of CASP3 [GEREDB; PMID 19807657, 20211690]
3. STAT1 (Signal transducer and activator of transcription 1-alpha/beta) induces transcription of CASP3 [GEREDB, PAZAR, DoRothEA confidence D; PMID 11287556, 9374464]
4. CEBPD (CCAAT/enhancer-binding protein delta) induces transcription of CASP3 [ExTRI; PMID 8385337]
5. DDIT3 (DNA damage-inducible transcript 3 protein) induces transcription of CASP3 [ExTRI; PMID 24269637]
6. DDIT3 (DDIT3 upstream open reading frame protein) induces transcription of CASP3 [ExTRI; PMID 24269637]
7. DEAF1 (Deformed epidermal autoregulatory factor 1 homolog) induces transcription of CASP3 [ExTRI; PMID 22923498]
8. EHF (ETS homologous factor) induces transcription of CASP3 [ExTRI; PMID 18037958]
9. ENO1 (Alpha-enolase) induces transcription of CASP3 [ExTRI; PMID 11973636]
10. EWSR1 (RNA-binding protein EWS) induces transcription of CASP3 [ExTRI; PMID 20103643]
11. FLI1 (Friend leukemia integration 1 transcription factor) induces transcription of CASP3 [ExTRI; PMID 20103643]
12. GATA2 (Endothelial transcription factor GATA-2) induces transcription of CASP3 [ExTRI, PAZAR, DoRothEA confidence D; PMID 22178888]
13. HIF1A (Hypoxia-inducible factor 1-alpha) induces transcription of CASP3 [ExTRI; PMID 17101276]
14. LMX1B (LIM homeobox transcription factor 1-beta) induces transcription of CASP3 [ExTRI; PMID 24785190]
15. POU1F1 (Pituitary-specific positive transcription factor 1) induces transcription of CASP3 [GEREDB; PMID 16556738]
16. PPARA (Peroxisome proliferator-activated receptor alpha) represses transcription of CASP3 [GEREDB; PMID 18848838]
17. PROP1 (Homeobox protein prophet of Pit-1) induces transcription of CASP3 [GEREDB; PMID 16556738]
18. TP73 (Tumor protein p73) induces transcription of CASP3 [ExTRI, GEREDB; PMID 18384375]
19. Transcription factors without a cited paper, each regulates transcription of CASP3: CEBPA, CTCF, E2F4, FOXA1, FOXP1, HNF4A, TFAP2C [PAZAR, DoRothEA confidence D]; PPARG [RegNetwork, TRED, DoRothEA confidence D]
20. Phosphorylation at Ser112 by BAD [REACH; PMID 31614827]